Heparan sulfate biosynthesis in Hippolais icterina

Class: Glycan metabolism. Proteins placed by automatic annotation (unreviewed entries).

Member: [heparan sulfate]-glucosamine N-sulfotransferase (EC 2.8.2.8). Genes: Ndst1 (HIPICT_R13180, A0A7L2LQR4)
  alpha-D-glucosaminyl-[heparan sulfate](n) + 3'-phosphoadenylyl sulfate = N-sulfo-alpha-D-glucosaminyl-[heparan sulfate](n) + adenosine 3',5'-bisphosphate + 2 H(+) [RHEA:21980]
Member: protein xylosyltransferase (EC 2.4.2.26). Genes: Xylt1 (HIPICT_R05690, A0A7L2LXM9), Xylt2 (HIPICT_R13762, A0A7L2M5X9)
  L-seryl-[protein] + UDP-alpha-D-xylose = 3-O-(beta-D-xylosyl)-L-seryl-[protein] + UDP + H(+) [RHEA:50192]
Other members. Genes: Ndst4 (HIPICT_R05082, A0A7L2LRA7), Ndst2 (HIPICT_R01579, A0A7L2LV12)
